# Glycosylphosphatidylinositol (GPI)-anchor biosynthesis - Rhipicephalus sanguineus (brown dog tick)
KEGG pathway rsan00563
Organism: Rhipicephalus sanguineus (brown dog tick) (Eukaryotes > Animals > other Arthropods > Chelicerates)
Derived from the reference map by orthology, which does not show that the pathway is active here.
Class: Metabolism > Glycan biosynthesis and metabolism

## GPI-anchor remodeling (module M00983, complete in this genome)
(1) C22970 => C22971. C22970 + H2O <=> C22971 + Hexadecanoic acid (R13398, EC 3.-.-.-). Catalysed by GPI inositol-deacylase: 119400257.
(2) C22971 => C22963. C22971 + H2O <=> C22963 + Ethanolamine phosphate (R13399, EC 3.1.-.-). Catalysed by ethanolamine phosphate phosphodiesterase: PGAP5 (119378879).
(3) C22963 => C22964. C22963 + H2O <=> C22964 + Unsaturated fatty acid (R13394, EC 3.1.1.-). Catalysed by post-GPI attachment to proteins factor 3: PGAP3 (119388205).
(4) C22964 => C22965. C22964 + Stearoyl-CoA <=> C22965 + CoA (R13396, EC 2.3.1.-). Catalysed by post-GPI attachment to proteins factor 2: 119372404, 119382614, 119382777, 119405697.

## GPI-anchor biosynthesis, core oligosaccharide (module M00065, partly present)
(1) 1-Phosphatidyl-D-myo-inositol => (GlcNAc)1 (Ino-P)1. UDP-N-acetyl-D-glucosamine + 1-Phosphatidyl-D-myo-inositol <=> UDP + G00143 (R05916, EC 2.4.1.198). Catalysed by phosphatidylinositol N-acetylglucosaminyltransferase subunit A: PIG-A (119390232); phosphatidylinositol N-acetylglucosaminyltransferase subunit H: 119374349; phosphatidylinositol N-acetylglucosaminyltransferase subunit C: PIG-C (119404861); phosphatidylinositol N-acetylglucosaminyltransferase subunit Q: PIG-Q (119400375).
(2) (GlcNAc)1 (Ino-P)1 => (GlcN)1 (Ino-P)1. G00143 + H2O <=> G00144 + Acetate (R05917, EC 3.5.1.89). Catalysed by N-acetylglucosaminylphosphatidylinositol deacetylase: 119390271, 119390322.
(3) (GlcN)1 (Ino-P)1 => (GlcN)1 (Ino(acyl)-P)1. G00144 + Palmitoyl-CoA <=> G00145 + CoA (R05918, EC 2.3.-.-). Catalysed by glucosaminylphosphatidylinositol acyltransferase: 119404630.
(4) (GlcN)1 (Ino(acyl)-P)1 => (GlcN)1 (Ino(acyl)-P)1 (Man)1. Dolichyl phosphate D-mannose + G00145 <=> Dolichyl phosphate + G00146 (R05919, EC 2.4.1.-). Catalysed by GPI mannosyltransferase 1 subunit M: PIG-M (119387049); GPI mannosyltransferase 1 subunit X: 119400128.
(5) (GlcN)1 (Ino(acyl)-P)1 (Man)1 <=> (GlcN)1 (Ino(acyl)-P)1 (Man)2. G00146 + Dolichyl phosphate D-mannose <=> G13128 + Dolichyl phosphate (R12350, EC 2.4.1.-). Catalysed by GPI mannosyltransferase 2: PIG-V (119404670).
(6) (GlcN)1 (Ino(acyl)-P)1 (Man)2 <=> (GlcN)1 (Ino(acyl)-P)1 (Man)2 (EtN)1 (P)1. G13128 + Phosphatidylethanolamine <=> G00148 + 1,2-Diacyl-sn-glycerol (R12351, EC 2.7.-.-). Catalysed by GPI ethanolamine phosphate transferase 1: PIG-N (119378523).
(7) (GlcN)1 (Ino(acyl)-P)1 (Man)2 (EtN)1 (P)1 => (GlcN)1 (Ino(acyl)-P)1 (Man)3 (EtN)1 (P)1. Dolichyl phosphate D-mannose + G00148 <=> Dolichyl phosphate + G00149 (R05922, EC 2.4.1.-). Catalysed by GPI mannosyltransferase 3: PIG-B (119405153).
(8) (GlcN)1 (Ino(acyl)-P)1 (Man)3 (EtN)1 (P)1 => (GlcN)1 (Ino(acyl)-P)1 (Man)3 (EtN)2 (P)2. Phosphatidylethanolamine + G00149 <=> 1,2-Diacyl-sn-glycerol + G13044 (R08107, EC 2.7.-.-). Catalysed by GPI ethanolamine phosphate transferase 2/3 subunit F: PIG-F (119374746); GPI ethanolamine phosphate transferase 3 subunit O: PIG-O (119378412).
(9) (GlcN)1 (Ino(acyl)-P)1 (Man)3 (EtN)2 (P)2 => (GlcN)1 (Ino(acyl)-P)1 (Man)3 (EtN)3 (P)3. Phosphatidylethanolamine + G13044 <=> 1,2-Diacyl-sn-glycerol + G13152 (R12702, EC 2.7.-.-). Catalysed by GPI ethanolamine phosphate transferase 2/3 subunit F: PIG-F; ethanolamine phosphate transferase 2 subunit G: 119386986.

## Further reactions
Dolichyl phosphate D-mannose + (GlcN)1 (Ino(acyl)-P)1 (Man)3 (EtN)1 (P)1 => (GlcN)1 (Ino(acyl)-P)1 (Man)4 (EtN)1 (P)1. Dolichyl phosphate D-mannose + G00149 <=> Dolichyl phosphate + G00140 (R07129, EC 2.4.1.-). Catalysed by GPI mannosyltransferase 4: PIG-Z (119399635).
(GlcN)1 (Ino(acyl)-P)1 (Man)4 (EtN)1 (P)1 + Phosphatidylethanolamine => (GlcN)1 (Ino(acyl)-P)1 (Man)4 (EtN)2 (P)2. Phosphatidylethanolamine + G00140 <=> 1,2-Diacyl-sn-glycerol + G00141 (R05923, EC 2.7.-.-). Catalysed by GPI ethanolamine phosphate transferase 2/3 subunit F: PIG-F; GPI ethanolamine phosphate transferase 3 subunit O: PIG-O.
(GlcN)1 (Ino(acyl)-P)1 (Man)4 (EtN)2 (P)2 + Phosphatidylethanolamine => (GlcN)1 (Ino(acyl)-P)1 (Man)4 (EtN)3 (P)3. Phosphatidylethanolamine + G00141 <=> 1,2-Diacyl-sn-glycerol + G00151 (R05924, EC 2.7.-.-). Catalysed by GPI ethanolamine phosphate transferase 2/3 subunit F: PIG-F; ethanolamine phosphate transferase 2 subunit G: 119386986.
C22972 => Hexadecanoic acid + C22966. C22972 + H2O <=> C22966 + Hexadecanoic acid (R12687, EC 3.-.-.-). Catalysed by GPI inositol-deacylase: 119400257.
C22966 => C22967. C22966 + H2O <=> C22967 + Unsaturated fatty acid (R13395, EC 3.1.1.-). Catalysed by post-GPI attachment to proteins factor 3: PGAP3.
(GalNAc)1 (GlcN)1 (Man)3 (EtN)2 (P)2 (protein)1 (Ino-P)1 => (Gal)1 (GalNAc)1 (GlcN)1 (Man)3 (EtN)2 (P)2 (protein)1 (Ino-P)1. UDP-D-galactose + G13350 <=> UDP + G13351 (R13391, EC 2.4.1.62). Catalysed by ganglioside galactosyltransferase: 119378880.

## Other genes on the map
GAA1 (119378481): glycosylphosphatidylinositol anchor attachment 1 protein isoform X1 [K05289]
119397853: GPI-anchor transamidase [K05290]
PIG-S (119389648): GPI transamidase component PIG-S [K05291]
119374054: GPI transamidase component PIG-T [K05292]
119381909: GPI transamidase component PIG-T-like [K05292]
PIG-U (119403108): phosphatidylinositol glycan anchor biosynthesis class U protein-like [K05293]

## Modules complete in this genome
GPI-anchor remodeling (M00983)
